Pathway: Vitamin B6 metabolism - Marinagarivorans cellulosilyticus
KEGG pathway marq00750
Organism: Marinagarivorans cellulosilyticus (Prokaryotes > Bacteria > other Gammaproteobacteria > Marinagarivorans)
Derived from the reference map by orthology, which does not show that the pathway is active here.
Only part of this genome's gene assignments is listed here.
Class: Metabolism > Metabolism of cofactors and vitamins

Pyridoxal phosphate biosynthesis, erythrose-4P => pyridoxal-P (module M00124, partly present):
1) D-Erythrose 4-phosphate <=> 4-Phospho-D-erythronate. Reaction R01825.
2) 4-Phospho-D-erythronate <=> 2-Oxo-3-hydroxy-4-phosphobutanoate. 4-Phospho-D-erythronate + NAD+ <=> 2-Oxo-3-hydroxy-4-phosphobutanoate + NADH + H+ (R04210, EC 1.1.1.290). Catalysed by erythronate-4-phosphate dehydrogenase: MARGE09_P2186.
3) 2-Oxo-3-hydroxy-4-phosphobutanoate <=> O-Phospho-4-hydroxy-L-threonine. O-Phospho-4-hydroxy-L-threonine + 2-Oxoglutarate <=> 2-Oxo-3-hydroxy-4-phosphobutanoate + L-Glutamate (R05085, EC 2.6.1.52). Catalysed by phosphoserine aminotransferase: MARGE09_P1503.
4) O-Phospho-4-hydroxy-L-threonine => 2-Amino-3-oxo-4-phosphonooxybutyrate. O-Phospho-4-hydroxy-L-threonine + NAD+ <=> 2-Amino-3-oxo-4-phosphonooxybutyrate + NADH + H+ (R05681, EC 1.1.1.262). Catalysed by 4-hydroxythreonine-4-phosphate dehydrogenase: MARGE09_P3470.
5) 2-Amino-3-oxo-4-phosphonooxybutyrate => 3-Amino-2-oxopropyl phosphate. 2-Amino-3-oxo-4-phosphonooxybutyrate <=> 3-Amino-2-oxopropyl phosphate + CO2 (R07406, EC 1.1.1.262). Catalysed by 4-hydroxythreonine-4-phosphate dehydrogenase: MARGE09_P3470.
6) 3-Amino-2-oxopropyl phosphate => Pyridoxine phosphate. 3-Amino-2-oxopropyl phosphate + 1-Deoxy-D-xylulose 5-phosphate <=> Pyridoxine phosphate + Orthophosphate + 2 H2O (R05838, EC 2.6.99.2). Catalysed by pyridoxine 5-phosphate synthase: MARGE09_P3118.
7) Pyridoxine phosphate => Pyridoxal phosphate. Pyridoxine phosphate + Oxygen <=> Hydrogen peroxide + Pyridoxal phosphate (R00278, EC 1.4.3.5). Catalysed by pyridoxamine 5'-phosphate oxidase: MARGE09_P3221.

Further reactions:
* O-Phospho-4-hydroxy-L-threonine => 4-Hydroxy-L-threonine. O-Phospho-4-hydroxy-L-threonine + H2O <=> 4-Hydroxy-L-threonine + Orthophosphate (R05086, EC 4.2.3.1). Catalysed by threonine synthase: MARGE09_P1493.
* Pyridoxine <=> Pyridoxal. Pyridoxine + Oxygen <=> Pyridoxal + Hydrogen peroxide (R01711, EC 1.4.3.5). Catalysed by pyridoxamine 5'-phosphate oxidase: MARGE09_P3221.
* Pyridoxamine phosphate => Pyridoxal phosphate. Pyridoxamine phosphate + H2O + Oxygen <=> Pyridoxal phosphate + Ammonia + Hydrogen peroxide (R00277, EC 1.4.3.5). Catalysed by pyridoxamine 5'-phosphate oxidase: MARGE09_P3221.
* Pyridoxamine <=> Pyridoxal. Pyridoxamine + H2O + Oxygen <=> Pyridoxal + Ammonia + Hydrogen peroxide (R01710, EC 1.4.3.5). Catalysed by pyridoxamine 5'-phosphate oxidase: MARGE09_P3221.
